Organism: Sphingobium indicum UT26S. Proteins placed by automatic annotation (unreviewed entries).

Sub-pathway: UDP-alpha-D-glucuronate from UDP-alpha-D-glucose
Step 1 of 1: UDP-glucose 6-dehydrogenase (EC 1.1.1.22). Genes: ugd (SJA_C1-19330, D4Z2D5), ugd (SJA_C1-22200, D4Z372)
  UDP-alpha-D-glucose + 2 NAD(+) + H2O = UDP-alpha-D-glucuronate + 2 NADH + 3 H(+) [RHEA:23596]

Pathway: UDP-alpha-D-glucuronate biosynthesis (nucleotide-sugar biosynthesis) in Sphingobium indicum UT26S.
